Glycine and Serine Metabolism in Bartonella apis BBC0122
Subsystem of EMBL GEMs Bartonella apis BBC0122, a genome-scale metabolic model of Bartonella apis BBC0122. It holds 8 reactions and 6 genes.
The model file names no subsystems; reactions are grouped by the subsystem or pathway that their identifiers have in BiGG, VMH, KEGG or MetaCyc, so a group may be only a fragment of its pathway.

- NADP+ + D-Serine ⇌ 2-Aminomalonate semialdehyde + H+ + NADPH in the cytosol. D-serine dehydrogenase, encoded by WP_077994666.1.
- NADP+ + L-Serine ⇌ 2-Aminomalonate semialdehyde + H+ + NADPH in the cytosol. L-serine dehydrogenase (EC 1.1.1.276), encoded by WP_077994666.1.
- 3-Phospho-D-glycerate + NAD+ → 3-Phosphohydroxypyruvate + H+ + NADH in the cytosol. Phosphoglycerate dehydrogenase (EC 1.1.1.95), encoded by WP_077993856.1.
- 3-Phosphohydroxypyruvate + L-Glutamate → 2-Oxoglutarate + O-Phospho-L-serine in the cytosol. Phosphoserine transaminase (EC 2.6.1.52), encoded by WP_077993858.1.
- H2O + O-Phospho-L-serine → Phosphate + L-Serine in the cytosol. Phosphoserine phosphatase (L-serine) (EC 3.1.3.3), encoded by WP_077991931.1.
- L-Serine + 5,6,7,8-Tetrahydrofolate ⇌ Glycine + H2O + 5,10-Methylenetetrahydrofolate in the cytosol. Glycine hydroxymethyltransferase, reversible (EC 2.1.2.1), encoded by WP_077991948.1.
- Acetyl-CoA + Glycine ⇌ L-2-Amino-3-oxobutanoate + CoA in the cytosol. Glycine C-acetyltransferase (EC 2.3.1.37), no gene assigned.
- L-Serine → Ammonium + Pyruvate in the cytosol. L-serine deaminase (EC 4.3.1.19), encoded by WP_077991878.1.